Gut microbiome atlas model msp_1157: Fatty acid biosynthesis
Organism: unclassified RF39 Mollicutes (metagenomic species pangenome msp_1157)
10 reactions.
The model file names no subsystems; reactions are grouped by the subsystem or pathway that their identifiers have in BiGG, VMH, KEGG or MetaCyc, so a group may be only a fragment of its pathway.

1. Acetyl-CoA:carbon-dioxide ligase (ADP-forming) (rxn00533), EC 6.4.1.2
   ATP + Acetyl-CoA + H2CO3 <=> ADP + Phosphate + H+ + Malonyl-CoA  (cytosol)

2. Palmitate:CoA ligase (AMP-forming) (rxn00947), EC 6.2.1.3
   ATP + CoA + H+ + Palmitate => PPi + AMP + Palmitoyl-CoA  (cytosol)

3. (3R)-3-Hydroxypalmitoyl-[acyl-carrier-protein]:NADP+ oxidoreductase (rxn05336), EC 1.1.1.100, 2.3.1.85, 2.3.1.86
   NADPH + H+ + 3-oxohexadecanoyl-acp => NADP + R-3-hydroxypalmitoyl-acyl-carrierprotein-  (cytosol)

4. (3R)-3-Hydroxyhexanoyl-[acyl-carrier-protein]:NADP+ oxidoreductase (rxn05337), EC 1.1.1.100, 2.3.1.85, 2.3.1.86
   NADPH + H+ + 3-Oxohexanoyl-[acp] => NADP + D-3-Hydroxyhexanoyl-[acp]  (cytosol)

5. (3R)-3-Hydroxydecanoyl-[acyl-carrier-protein]:NADP+ oxidoreductase (rxn05338), EC 1.1.1.100, 2.3.1.85, 2.3.1.86
   NADPH + H+ + 3-oxodecanoyl-acp => NADP + (R)-3-Hydroxydecanoyl-[acyl-carrier protein]  (cytosol)

6. (3R)-3-Hydroxybutanoyl-[acyl-carrier protein]:NADP+ oxidoreductase (rxn05339), EC 1.1.1.100, 2.3.1.85, 2.3.1.86
   NADP + (R)-3-Hydroxybutanoyl-[acyl-carrier protein] <=> NADPH + H+ + Acetoacetyl-ACP  (cytosol)

7. (3R)-3-Hydroxydodecanoyl-[acyl-carrier-protein]:NADP+ oxidoreductase (rxn05340), EC 1.1.1.100, 2.3.1.85, 2.3.1.86
   NADPH + H+ + 3-oxododecanoyl-acp => NADP + D-3-Hydroxydodecanoyl-[acp]  (cytosol)

8. (3R)-3-Hydroxyoctanoyl-[acyl-carrier-protein]:NADP+ oxidoreductase (rxn05341), EC 1.1.1.100, 2.3.1.85, 2.3.1.86
   NADPH + H+ + 3-oxooctanoyl-acp => NADP + (R)-3-Hydroxyoctanoyl-[acyl-carrier protein]  (cytosol)

9. (3R)-3-Hydroxytetradecanoyl-[acyl-carrier-protein]:NADP+ (rxn05342), EC 1.1.1.100, 2.3.1.85, 2.3.1.86
   NADPH + H+ + 3-oxotetradecanoyl-acp => NADP + HMA  (cytosol)

10. 3oxoacyl-acp reductase (c18:0) (rxn07577), EC 1.1.1.100
   NADPH + H+ + 3-Oxostearoyl-[acp] => NADP + 3-Hydroxystearoyl-[acp]  (cytosol)